MapMan bin: Vesicle trafficking > Golgi-ER retrograde trafficking > vesicle tethering > DSL1 tethering complex > component MIP3
Species: Carica papaya
Database: MapMan bin assignment (PLAZA 5.0)
Identifier: 22.2.3.2.4
Parent bin: Vesicle trafficking > Golgi-ER retrograde trafficking > vesicle tethering > DSL1 tethering complex

Genes assigned to this bin (2):
- Cpa.g.sc52.161
- Cpa.g.sc52.162
